Trehalose biosynthesis in Microterricola gilva

Class: Glycan biosynthesis. Proteins placed by automatic annotation (unreviewed entries).

Member: alpha,alpha-trehalose-phosphate synthase (UDP-forming) (EC 2.4.1.15). Genes: EV379_0931 (A0A4Q8AJT1)
  D-glucose 6-phosphate + UDP-alpha-D-glucose = alpha,alpha-trehalose 6-phosphate + UDP + H(+) [RHEA:18889]
